DTTP biosynthesis in Marivita geojedonensis

Class: Pyrimidine metabolism. Proteins placed by automatic annotation (unreviewed entries).

Member: thymidylate synthase (FAD) (EC 2.1.1.148). Genes: thyX (MGEO_15055, A0A1X4NIQ6)
  dUMP + (6R)-5,10-methylene-5,6,7,8-tetrahydrofolate + NADPH + H(+) = dTMP + (6S)-5,6,7,8-tetrahydrofolate + NADP(+) [RHEA:29043]
